Organism: Zootermopsis nevadensis. Proteins placed by automatic annotation (unreviewed entries).

Member: diacylglycerol O-acyltransferase (EC 2.3.1.20). Genes: L798_02949 (A0A067QRA0)
  an acyl-CoA + a 1,2-diacyl-sn-glycerol = a triacyl-sn-glycerol + CoA [RHEA:10868]

Pathway: triacylglycerol biosynthesis (glycerolipid metabolism) in Zootermopsis nevadensis.
